L-glutamate degradation via mesaconate pathway in Natrinema ejinorense

Class: Amino-acid degradation. Proteins placed by automatic annotation (unreviewed entries).

Sub-pathway: acetate and pyruvate from L-glutamate
Step 1 of 4: methylaspartate mutase (EC 5.4.99.1). Genes: glmE (CP557_08550, A0A2A5QUM5), glmS (CP557_08555, A0A2A5QUY3), glmS (CP557_12295, A0A2A5QWP1)
  (2S,3S)-3-methyl-L-aspartate = L-glutamate [RHEA:12857]
Step 2 of 4: methylaspartate ammonia-lyase (EC 4.3.1.2). Genes: CP557_08545 (A0A2A5QUP8)
  (2S,3S)-3-methyl-L-aspartate = mesaconate + NH4(+) [RHEA:12829]
